MapMan bin: RNA processing > messenger ribonucleoparticle (mRNP) export > TREX-2 mRNP trafficking complex > component DSS1/Sem1
Species: Saccharum spontaneum
Database: MapMan bin assignment (PLAZA 5.0)
Identifier: 16.10.2.4
Parent bin: RNA processing > messenger ribonucleoparticle (mRNP) export > TREX-2 mRNP trafficking complex

Genes assigned to this bin (8):
- Sspon.03G0015160-1A
- Sspon.03G0015160-1P
- Sspon.03G0015160-1T
- Sspon.03G0015160-2B
- Sspon.03G0015160-2P
- Sspon.03G0034860-1B
- Sspon.03G0034860-2C
- Sspon.03G0034860-3D
